# Multi-process regulation > Rop-GTPase regulatory system > RopGEF guanine nucleotide exchange factor activities

Organism: Cenchrus purpureus
Source: MapMan bin assignment (PLAZA 5.0)

Multi-process regulation > Rop-GTPase regulatory system > RopGEF guanine nucleotide exchange factor activities > exchange factor (PRONE) (25):
GWHGAORA003177, GWHGAORA003209, GWHGAORA003864, GWHGAORA007123, GWHGAORA007345, GWHGAORA016194, GWHGAORA021857, GWHGAORA024936, GWHGAORA028254, GWHGAORA030925, GWHGAORA030957, GWHGAORA031524, GWHGAORA032098, GWHGAORA038127, GWHGAORA038814, GWHGAORA044291, GWHGAORA044568, GWHGAORA044883, GWHGAORA045449, GWHGAORA048450, GWHGAORA048659, GWHGAORA052891, GWHGAORA060374, GWHGAORA062564, GWHGAORA062623

Multi-process regulation > Rop-GTPase regulatory system > RopGEF guanine nucleotide exchange factor activities > exchange factor (DHR2) (2):
GWHGAORA027385 GWHGAORA055816

Multi-process regulation > Rop-GTPase regulatory system > RopGEF guanine nucleotide exchange factor activities > exchange factor (SWAP70) (4):
GWHGAORA009924 GWHGAORA019103 GWHGAORA051505 GWHGAORA064217

Identifier: 27.4.3
Parent bin: Multi-process regulation > Rop-GTPase regulatory system
Child terms with annotated genes: Multi-process regulation > Rop-GTPase regulatory system > RopGEF guanine nucleotide exchange factor activities > exchange factor (PRONE) (25); Multi-process regulation > Rop-GTPase regulatory system > RopGEF guanine nucleotide exchange factor activities > exchange factor (DHR2) (2); Multi-process regulation > Rop-GTPase regulatory system > RopGEF guanine nucleotide exchange factor activities > exchange factor (SWAP70) (4)
